Pathway: Pentose and glucuronate interconversions - Shewanella sedimentimangrovi
KEGG pathway ssem00040
Organism: Shewanella sedimentimangrovi (Prokaryotes > Bacteria > other Gammaproteobacteria > Shewanella)
The steps and any description are KEGG's general ones. This genome's genes are matched to them by orthology.
Only part of this genome's gene assignments is listed here.
Class: Metabolism > Carbohydrate metabolism

Reactions
UDP-glucose <=> UDP-glucuronate. UDP-glucose + H2O + 2 NAD+ <=> UDP-glucuronate + 2 NADH + 2 H+ (R00286, EC 1.1.1.22). Catalysed by UDPglucose 6-dehydrogenase: JYB85_11810.
D-Glucose 1-phosphate => UDP-glucose. UTP + D-Glucose 1-phosphate <=> Diphosphate + UDP-glucose (R00289, EC 2.7.7.9). Catalysed by UTP--glucose-1-phosphate uridylyltransferase: galU (JYB85_11730).
2,5-Dioxopentanoate => 2-Oxoglutarate. 2,5-Dioxopentanoate + NADP+ + H2O <=> 2-Oxoglutarate + NADPH + H+ (R00264, EC 1.2.1.26). Catalysed by 2,5-dioxopentanoate dehydrogenase: JYB85_10920.
D-Ribulose 5-phosphate <=> D-Xylulose 5-phosphate (R01529, EC 5.1.3.1). Catalysed by ribulose-phosphate 3-epimerase: rpe (JYB85_17510).
